One subsystem of AGORA2 Proteus mirabilis AOUC 001, a genome-scale metabolic model of Proteus mirabilis AOUC 001, version 2.01: 3 reactions and 3 genes.
Reactions are grouped by the subsystem they have in other AGORA2 strains.

1. beta-fructofuranosidase, EC 3.2.1.26
   H2O + Sucrose 6-phosphate => D-Fructose + D-Glucose 6-phosphate  (cytoplasm)
   Genes: Proteus_mirabilis_AOUC_001__.RAST.CDS.776
   MetaNetX MNXR82862

2. trehalose 6-phosphate:phosphate b-D-glucosyltransferase, EC 2.4.1.216
   phosphate + alpha,alpha-Trehalose 6-phosphate <=> D-Glucose 1-phosphate + D-Glucose 6-phosphate  (cytoplasm)
   Genes: Proteus_mirabilis_AOUC_001__.RAST.CDS.3061
   MetaNetX MNXR70913

3. UDPglucose Pyrophosphohydrolase, EC 3.6.1.45, 3.6.1.8, 3.6.1.9
   H2O + UDPglucose => D-Glucose 1-phosphate + 2 H+ + UMP  (cytoplasm)
   Genes: Proteus_mirabilis_AOUC_001__.RAST.CDS.788
   KEGG R00287; MetaNetX MNXR105070

Genes: Proteus_mirabilis_AOUC_001__.RAST.CDS.776, Proteus_mirabilis_AOUC_001__.RAST.CDS.3061, Proteus_mirabilis_AOUC_001__.RAST.CDS.788

Subsystem: Starch and sucrose metabolism